L-valine degradation in Psychrobacter pasteurii

Class: Amino-acid degradation. Proteins placed by automatic annotation (unreviewed entries).

Member: 3-hydroxyisobutyrate dehydrogenase (EC 1.1.1.31). Genes: mmsB (A1019T_00558, A0A1R4EDP0)
  3-hydroxy-2-methylpropanoate + NAD(+) = 2-methyl-3-oxopropanoate + NADH + H(+) [RHEA:17681]
